Pathway: Aminobenzoate degradation - Oscillibacter valericigenes
KEGG pathway ova00627
Organism: Oscillibacter valericigenes (Prokaryotes > Bacteria > Clostridia > Oscillibacter)
Projected from a reference pathway through KEGG orthologs, so not all of it need apply to this organism.
Class: Metabolism > Xenobiotics biodegradation and metabolism

[Reactions]
  Phenol => 4-Hydroxybenzoate. 4-Hydroxybenzoate <=> Phenol + CO2 (R01238, EC 4.1.1.61). Catalysed by flavin prenyltransferase: OBV_23080.
  Gallate => 1,2,3-Trihydroxybenzene. Gallate <=> 1,2,3-Trihydroxybenzene + CO2 (R03247, EC 4.1.1.59). Catalysed by gallate decarboxylase subunit C: OBV_23090.
